Organism: Ruegeria marina. Proteins placed by automatic annotation (unreviewed entries).

Sub-pathway: XMP from xanthine
Step 1 of 1: xanthine phosphoribosyltransferase (EC 2.4.2.22); hypoxanthine phosphoribosyltransferase (EC 2.4.2.8). Genes: gpt (SAMN04488239_101233, A0A1G6IZN2)
  XMP + diphosphate = xanthine + 5-phospho-alpha-D-ribose 1-diphosphate [RHEA:10800]
  GMP + diphosphate = guanine + 5-phospho-alpha-D-ribose 1-diphosphate [RHEA:25424]
  IMP + diphosphate = hypoxanthine + 5-phospho-alpha-D-ribose 1-diphosphate [RHEA:17973]

Pathway: XMP biosynthesis via salvage pathway (purine metabolism) in Ruegeria marina.
